A KEGG organism pathway
Organism: Rhinolophus ferrumequinum (greater horseshoe bat) (Eukaryotes > Animals > Mammals > Chiroptera)
The steps and any description are KEGG's general ones. This genome's genes are matched to them by orthology.

## Interactions and regulation (reference wiring, genes placed by orthology)
- APOC2 activates LPL.
- ABCA1 binds APOA1.
- APOA1 activates LCAT.
- APOC1 activates LCAT.
- APOH activates LPL.
- ANGPTL8 activates ANGPTL3/ANGPTL4.
- ANGPTL3/ANGPTL4 inhibits LPL.
- APOA1 binds ABCA1.
- APOB binds SORT1 and LDLR.
- LDLRAP1 binds LDLR.
- APOE binds LRP1/LRP2.
- LRPAP1 inhibits LRP1/LRP2.
- MYLIP ubiquitinates LDLR.
- STARD3 binds VAPA/VAPB/117022604 [VAPB].
- NPC1 binds 117030751 [OSBPL5].
- STARD3 binds VDAC1/VDAC2/VDAC3.
- VDAC1/VDAC2/VDAC3 binds TSPO/TSPO2.
- TSPO/TSPO2 binds VDAC1/VDAC2/VDAC3.
- VDAC1/VDAC2/VDAC3 binds STAR.
- CIDEB binds APOB.
- SORT1 binds APOB.

## Genes
- ABCA1 (117031810): phospholipid-transporting ATPase ABCA1 [K05641]
- APOA1 (117029836): apolipoprotein A-I [K08757]
- LPL (117037818): lipoprotein lipase [K01059; EC 3.1.1.34]
- LCAT (117034796): phosphatidylcholine-sterol acyltransferase [K00650; EC 2.3.1.43]
- LIPG (117038737): endothelial lipase [K22284; EC 3.1.1.3]
- PLTP (117016174): phospholipid transfer protein [K08761]
- LIPC (117023634): hepatic triacylglycerol lipase [K22283; EC 3.1.1.3]
- CD36 (117012184): platelet glycoprotein 4 isoform X1 [K06259]
- LDLR (117037787): low-density lipoprotein receptor isoform X1 [K12473]
- NCEH1 (117036060): neutral cholesterol ester hydrolase 1 [K14349; EC 3.1.1.-]
- SOAT1 (117014674): sterol O-acyltransferase 1 [K00637; EC 2.3.1.26]
- SOAT2 (117029355): sterol O-acyltransferase 2 [K00637; EC 2.3.1.26]
- APOC1 (117034359): apolipoprotein C-I [K22286]
- APOC2 (117034346): apolipoprotein C-II [K22287]
- APOH (117013883): beta-2-glycoprotein 1 [K17305]
- ANGPTL3 (117026875): LOW QUALITY PROTEIN: angiopoietin-related protein 3 [K22288]
- ANGPTL4 (117038321): angiopoietin-related protein 4 [K08767]
- ANGPTL8 (117037892): angiopoietin-like protein 8 isoform X1 [K22289]
- SCARB1 (117017646): scavenger receptor class B member 1 isoform X1 [K13885]
- SORT1 (117015426): sortilin isoform X1 [K12388]
- APOB (117033413): apolipoprotein B-100 [K14462]
- LDLRAP1 (117027534): LOW QUALITY PROTEIN: low density lipoprotein receptor adapter protein 1 [K12474]
- MYLIP (117027342): E3 ubiquitin-protein ligase MYLIP isoform X1 [K10637; EC 2.3.2.27]
- APOE (117034751): apolipoprotein E [K04524]
- LRP1 (117028613): prolow-density lipoprotein receptor-related protein 1 isoform X1 [K04550]
- LRP2 (117025953): low-density lipoprotein receptor-related protein 2 [K06233]
- LRPAP1 (117021910): alpha-2-macroglobulin receptor-associated protein [K22290]
- LIPA (117036001): lysosomal acid lipase/cholesteryl ester hydrolase [K01052; EC 3.1.1.13]
- STARD3 (117012974): stAR-related lipid transfer protein 3 [K22291]
- VDAC1 (117016684): voltage-dependent anion-selective channel protein 1 [K05862]
- VDAC2 (117036062): voltage-dependent anion-selective channel protein 2 [K15040]
- VDAC3 (117021686): voltage-dependent anion-selective channel protein 3 isoform X1 [K15041]
- TSPO (117029308): translocator protein [K05770]
- TSPO2 (117020393): translocator protein 2 [K05770]
- 117025889: sterol 26-hydroxylase, mitochondrial [K00488; EC 1.14.15.15]
- VAPA (117011638): vesicle-associated membrane protein-associated protein A isoform X1 [K06096]
- 117022604: vesicle-associated membrane protein-associated protein B-like [K10707]
- VAPB (117015895): vesicle-associated membrane protein-associated protein B/C [K10707]
- NPC1 (117011884): NPC intracellular cholesterol transporter 1 isoform X1 [K12385]
- 117030751: oxysterol-binding protein-related protein 5 isoform X1 [K20464]
- NPC2 (117024105): NPC intracellular cholesterol transporter 2 [K13443]
- STAR (117021289): steroidogenic acute regulatory protein, mitochondrial [K16931]
- CIDEB (117023274): cell death activator CIDE-B [K25914]
- 117033590: cytochrome P450 7A1 [K00489; EC 1.14.14.23]
- ABCB11 (117026162): bile salt export pump isoform X1 [K05664]
- ABCG5 (117032910): ATP-binding cassette sub-family G member 5 isoform X1 [K05683]
- ABCG8 (117032909): ATP-binding cassette sub-family G member 8 isoform X1 [K05684]
- APOA2 (117014749): apolipoprotein A-II [K08758]
- APOC3 (117029670): apolipoprotein C-III [K08759]
- APOA4 (117029592): apolipoprotein A-IV [K08760]

## Compounds on the reference map, across all species
Fatty acid; Cholesterol; Triacylglycerol; Phospholipid; Glycocholate; Cholesterol ester; Taurocholate; Taurochenodeoxycholate; Glycochenodeoxycholate; Cholest-5-ene-3beta,26-diol

Name of this pathway: Cholesterol metabolism - Rhinolophus ferrumequinum (greater horseshoe bat)
KEGG pathway rfq04979
Class: Organismal Systems > Digestive system

Cholesterol is an essential component of mammalian cell membranes as well as a precursor of bile acids, vitamin D and steroid hormones. Cholesterol homeostasis in humans is regulated by well-balanced mechanisms of intestinal uptake, endogenous synthesis, transport in lipoprotein particles, and biliary excretion. Its abnormal metabolism can lead to increased risk for various endocrine disorders and cardiovascular diseases.

## Related pathways
- Steroid biosynthesis; Primary bile acid biosynthesis; Terpenoid backbone biosynthesis; Fat digestion and absorption; Bile secretion
